Protein homeostasis > ubiquitin-proteasome system > 26S proteasome > 19S regulatory particle > lid subcomplex > regulatory component RPN9
Solanum lycopersicum, MapMan bin assignment (MapMan store resource 539)

Identifier: 19.2.5.2.2.6
Parent bin: Protein homeostasis > ubiquitin-proteasome system > 26S proteasome > 19S regulatory particle > lid subcomplex

Genes assigned to this bin (2):
- LOC101245654 (26S proteasome non-ATPase regulatory subunit 13 homolog B)
- LOC101264976 (26S proteasome non-ATPase regulatory subunit 13 homolog B)
